Organism: Triticum dicoccoides
Source: MapMan bin assignment (PLAZA 5.0)

Genes assigned to this bin (12):
LOC119270719, LOC119278925, LOC119300695, LOC119307640, LOC119307995, TRIDC1AG020540, TRIDC3AG021340, TRIDC4AG006980, TRIDC4AG037340, TRIDC4BG012120, TRIDC4BG044110, TRIDC5AG010860

MapMan bin: Cell cycle organisation > cell cycle control > cyclin-dependent regulation > cyclin activities > cyclin (CYCA)
Identifier: 13.1.1.1.1
Parent bin: Cell cycle organisation > cell cycle control > cyclin-dependent regulation > cyclin activities
